Organism: Prunus yedoensis var. nudiflora. Proteins placed by automatic annotation (unreviewed entries).

Member: trehalose-phosphatase (EC 3.1.3.12). Genes: Pyn_27204 (A0A314UG98), Pyn_20598 (A0A314UVA1), Pyn_34942 (A0A314V0W4), Pyn_07241 (A0A314V1E9), Pyn_24783 (A0A314YDL8), Pyn_31271 (A0A314YIN2), Pyn_08023 (A0A314ZF10)
  alpha,alpha-trehalose 6-phosphate + H2O = alpha,alpha-trehalose + phosphate [RHEA:23420]

Pathway: trehalose biosynthesis (glycan biosynthesis) in Prunus yedoensis var. nudiflora.
